Organism: Zea mays
Source: MapMan bin assignment (PLAZA 5.0)

Genes assigned to this bin (7):
- LOC100273266 (uncharacterized LOC100273266)
- LOC100280542 (nifU-like N-terminal domain-containing protein)
- Zm00001eb021100
- Zm00001eb030940
- Zm00001eb156390
- Zm00001eb343430
- Zm00001eb354900

MapMan bin: Coenzyme metabolism > iron-sulfur cluster assembly machinery > mitochondrial ISC system > assembly phase > scaffold protein (ISU)
Identifier: 7.11.2.1.2
Parent bin: Coenzyme metabolism > iron-sulfur cluster assembly machinery > mitochondrial ISC system > assembly phase
